A KEGG organism pathway
Organism: Anaeromyxobacter paludicola (Prokaryotes > Bacteria > Myxococcota > Anaeromyxobacter)
The steps and any description are KEGG's general ones. This genome's genes are matched to them by orthology.

## Reaction sequence 1
(1) IMP => Xanthosine 5'-phosphate. IMP + NAD+ + H2O <=> Xanthosine 5'-phosphate + NADH + H+ (R01130, EC 1.1.1.205). Catalysed by IMP dehydrogenase: guaB (AMPC_03820).
(2) Xanthosine 5'-phosphate => GMP. ATP + Xanthosine 5'-phosphate + Ammonia <=> AMP + Diphosphate + GMP (R01230, EC 6.3.5.2). Catalysed by GMP synthase (glutamine-hydrolysing): guaA_1 (AMPC_03830). Alternatively: ATP + Xanthosine 5'-phosphate + L-Glutamine + H2O <=> AMP + Diphosphate + GMP + L-Glutamate (R01231, EC 6.3.5.2). Catalysed by GMP synthase (glutamine-hydrolysing): guaA_1.
(3) GMP <=> GDP. ATP + GMP <=> ADP + GDP (R00332, EC 2.7.4.8). Catalysed by guanylate kinase: gmk (AMPC_12620).
(4) GDP <=> GTP. ATP + GDP <=> ADP + GTP (R00330, EC 2.7.4.6). Catalysed by nucleoside-diphosphate kinase: ndk (AMPC_08420).

## Reaction sequence 2
(1) IMP => N6-(1,2-Dicarboxyethyl)-AMP. GTP + IMP + L-Aspartate <=> GDP + Orthophosphate + N6-(1,2-Dicarboxyethyl)-AMP (R01135, EC 6.3.4.4). Catalysed by adenylosuccinate synthase: purA (AMPC_12010).
(2) N6-(1,2-Dicarboxyethyl)-AMP => AMP. N6-(1,2-Dicarboxyethyl)-AMP <=> Fumarate + AMP (R01083, EC 4.3.2.2). Catalysed by adenylosuccinate lyase: purB (AMPC_14250).
(3) AMP <=> ADP. ATP + AMP <=> 2 ADP (R00127, EC 2.7.4.3). Catalysed by adenylate kinase: AMPC_06310.
(4) ADP <=> ATP. ATP + NDP <=> ADP + Nucleoside triphosphate (R00331, EC 2.7.4.6). Catalysed by nucleoside-diphosphate kinase: ndk.

## Reaction sequence 3 (genes listed for only part of it)
(1) 5-Phospho-alpha-D-ribose 1-diphosphate + L-Glutamine => 5-Phosphoribosylamine. 5-Phosphoribosylamine + Diphosphate + L-Glutamate <=> L-Glutamine + 5-Phospho-alpha-D-ribose 1-diphosphate + H2O (R01072, EC 2.4.2.14). Catalysed by amidophosphoribosyltransferase: purF (AMPC_29940).
(2) 5-Phosphoribosylamine => 5'-Phosphoribosylglycinamide. ATP + 5-Phosphoribosylamine + Glycine <=> ADP + Orthophosphate + 5'-Phosphoribosylglycinamide (R04144, EC 6.3.4.13). Catalysed by phosphoribosylamine---glycine ligase: purD (AMPC_02660).
(3) 5'-Phosphoribosylglycinamide => 5'-Phosphoribosyl-N-formylglycinamide. 10-Formyltetrahydrofolate + 5'-Phosphoribosylglycinamide <=> Tetrahydrofolate + 5'-Phosphoribosyl-N-formylglycinamide (R04325, EC 2.1.2.2). Catalysed by phosphoribosylglycinamide formyltransferase 1: purN (AMPC_12150). Alternatively: Formate + ATP + 5'-Phosphoribosylglycinamide <=> ADP + Orthophosphate + 5'-Phosphoribosyl-N-formylglycinamide (R06974, EC 6.3.1.21). Catalysed by phosphoribosylglycinamide formyltransferase 2: purT (AMPC_04560).
(4) 5'-Phosphoribosyl-N-formylglycinamide => 2-(Formamido)-N1-(5'-phosphoribosyl)acetamidine. ATP + 5'-Phosphoribosyl-N-formylglycinamide + L-Glutamine + H2O <=> ADP + Orthophosphate + 2-(Formamido)-N1-(5'-phosphoribosyl)acetamidine + L-Glutamate (R04463, EC 6.3.5.3). Catalysed by phosphoribosylformylglycinamidine synthase subunit PurS: purS (AMPC_33530); phosphoribosylformylglycinamidine synthase subunit PurQ / glutaminase: purQ (AMPC_33520); phosphoribosylformylglycinamidine synthase subunit PurL: purL (AMPC_29880).
(5) 2-(Formamido)-N1-(5'-phosphoribosyl)acetamidine => Aminoimidazole ribotide. ATP + 2-(Formamido)-N1-(5'-phosphoribosyl)acetamidine <=> ADP + Orthophosphate + Aminoimidazole ribotide (R04208, EC 6.3.3.1). Catalysed by phosphoribosylformylglycinamidine cyclo-ligase: purM (AMPC_12140).
(6) Aminoimidazole ribotide => 5-Carboxyamino-1-(5-phospho-D-ribosyl)imidazole. Reaction R07404. No gene is listed for this step.
(7) 5-Carboxyamino-1-(5-phospho-D-ribosyl)imidazole <=> 1-(5-Phospho-D-ribosyl)-5-amino-4-imidazolecarboxylate (R07405, EC 5.4.99.18). Catalysed by 5-(carboxyamino)imidazole ribonucleotide mutase: purE-1 (AMPC_02670).
(8) 1-(5-Phospho-D-ribosyl)-5-amino-4-imidazolecarboxylate <=> 1-(5'-Phosphoribosyl)-5-amino-4-(N-succinocarboxamide)-imidazole. ATP + 1-(5-Phospho-D-ribosyl)-5-amino-4-imidazolecarboxylate + L-Aspartate <=> ADP + Orthophosphate + 1-(5'-Phosphoribosyl)-5-amino-4-(N-succinocarboxamide)-imidazole (R04591, EC 6.3.2.6). Catalysed by phosphoribosylaminoimidazole-succinocarboxamide synthase: purC (AMPC_14230).
(9) 1-(5'-Phosphoribosyl)-5-amino-4-(N-succinocarboxamide)-imidazole <=> 1-(5'-Phosphoribosyl)-5-amino-4-imidazolecarboxamide. 1-(5'-Phosphoribosyl)-5-amino-4-(N-succinocarboxamide)-imidazole <=> Fumarate + 1-(5'-Phosphoribosyl)-5-amino-4-imidazolecarboxamide (R04559, EC 4.3.2.2). Catalysed by adenylosuccinate lyase: purB.
(10) 1-(5'-Phosphoribosyl)-5-amino-4-imidazolecarboxamide => 1-(5'-Phosphoribosyl)-5-formamido-4-imidazolecarboxamide. 10-Formyltetrahydrofolate + 1-(5'-Phosphoribosyl)-5-amino-4-imidazolecarboxamide <=> Tetrahydrofolate + 1-(5'-Phosphoribosyl)-5-formamido-4-imidazolecarboxamide (R04560, EC 2.1.2.3). Catalysed by phosphoribosylaminoimidazolecarboxamide formyltransferase / IMP cyclohydrolase: purH (AMPC_02640).
(11) 1-(5'-Phosphoribosyl)-5-formamido-4-imidazolecarboxamide <=> IMP. IMP + H2O <=> 1-(5'-Phosphoribosyl)-5-formamido-4-imidazolecarboxamide (R01127, EC 3.5.4.10). Catalysed by phosphoribosylaminoimidazolecarboxamide formyltransferase / IMP cyclohydrolase: purH.

## Reaction sequence 4
(1) ADP => dADP. dADP + Thioredoxin disulfide + H2O <=> Thioredoxin + ADP (R02017, EC 1.17.4.1). Catalysed by ribonucleoside-diphosphate reductase alpha chain: nrdJ (AMPC_08570).
(2) dADP <=> dATP. ATP + dADP <=> ADP + dATP (R01137, EC 2.7.4.6). Catalysed by nucleoside-diphosphate kinase: ndk.
(3) New starting compound: GDP => dGDP. dGDP + Thioredoxin disulfide + H2O <=> GDP + Thioredoxin (R02019, EC 1.17.4.1). Catalysed by ribonucleoside-diphosphate reductase alpha chain: nrdJ.
(4) dGDP <=> dGTP. ATP + dGDP <=> ADP + dGTP (R01857, EC 2.7.4.6). Catalysed by nucleoside-diphosphate kinase: ndk.
(5) New starting compound: CDP => dCDP. dCDP + Thioredoxin disulfide + H2O <=> Thioredoxin + CDP (R02024, EC 1.17.4.1). Catalysed by ribonucleoside-diphosphate reductase alpha chain: nrdJ.
(6) dCDP => dCTP. ATP + dCDP <=> ADP + dCTP (R02326, EC 2.7.4.6). Catalysed by nucleoside-diphosphate kinase: ndk.
(7) New starting compound: UDP => dUDP. dUDP + Thioredoxin disulfide + H2O <=> Thioredoxin + UDP (R02018, EC 1.17.4.1). Catalysed by ribonucleoside-diphosphate reductase alpha chain: nrdJ.
(8) dUDP => dUTP. ATP + dUDP <=> ADP + dUTP (R02331, EC 2.7.4.6). Catalysed by nucleoside-diphosphate kinase: ndk.

## Reaction sequence 5 (genes listed for only part of it)
(1) AMP => IMP. Reaction R00181. No gene is listed for this step.
(2) IMP => Inosine. IMP + H2O <=> Inosine + Orthophosphate (R01126, EC 3.1.3.5). Catalysed by 5'/3'-nucleotidase: surE (AMPC_18770).
(3) From the substrate of step 1: AMP => Adenosine. AMP + H2O <=> Adenosine + Orthophosphate (R00183, EC 3.1.3.5). Catalysed by 5'/3'-nucleotidase: surE.
(4) Adenosine => Inosine. Adenosine + H2O <=> Inosine + Ammonia (R01560, EC 3.5.4.4). Catalysed by adenosine deaminase: add (AMPC_29130); purine-nucleoside/S-methyl-5'-thioadenosine phosphorylase / adenosine deaminase: AMPC_13770.
(5) Inosine <=> Hypoxanthine. Inosine + Orthophosphate <=> Hypoxanthine + alpha-D-Ribose 1-phosphate (R01863, EC 2.4.2.1). Catalysed by purine-nucleoside phosphorylase: deoD (AMPC_21630); purine-nucleoside/S-methyl-5'-thioadenosine phosphorylase / adenosine deaminase: AMPC_13770; purine/pyrimidine-nucleoside phosphorylase: AMPC_26450.
(6) Hypoxanthine => Xanthine. Reaction R01768 or R01769. No gene is listed for this step.
(7) Xanthine => Urate. Reaction R02103 or R02107. No gene is listed for this step.

## Reaction sequence 6 (genes listed for only part of it)
(1) GMP => Guanosine. GMP + H2O <=> Guanosine + Orthophosphate (R01227, EC 3.1.3.5). Catalysed by 5'/3'-nucleotidase: surE.
(2) Guanosine <=> Guanine. Guanosine + Orthophosphate <=> Guanine + alpha-D-Ribose 1-phosphate (R02147, EC 2.4.2.1). Catalysed by purine-nucleoside phosphorylase: deoD; purine-nucleoside/S-methyl-5'-thioadenosine phosphorylase / adenosine deaminase: AMPC_13770; purine/pyrimidine-nucleoside phosphorylase: AMPC_26450.
(3) Guanine => Xanthine. Reaction R01676. No gene is listed for this step.
(4) Xanthine => Urate. Reaction R02103 or R02107. No gene is listed for this step.

## Further reactions
* D-Ribose 5-phosphate => 5-Phospho-alpha-D-ribose 1-diphosphate. ATP + D-Ribose 5-phosphate <=> AMP + 5-Phospho-alpha-D-ribose 1-diphosphate (R01049, EC 2.7.6.1). Catalysed by ribose-phosphate pyrophosphokinase: prsA (AMPC_23950).
* 1-(5'-Phosphoribosyl)-5-amino-4-imidazolecarboxamide <=> 5-Amino-4-imidazolecarboxyamide. 1-(5'-Phosphoribosyl)-5-amino-4-imidazolecarboxamide + Diphosphate <=> 5-Amino-4-imidazolecarboxyamide + 5-Phospho-alpha-D-ribose 1-diphosphate (R04378, EC 2.4.2.7). Catalysed by adenine phosphoribosyltransferase: apt (AMPC_18790).
* Hypoxanthine => IMP. IMP + Diphosphate <=> Hypoxanthine + 5-Phospho-alpha-D-ribose 1-diphosphate (R01132, EC 2.4.2.8). Catalysed by hypoxanthine phosphoribosyltransferase: hpt (AMPC_24010).
* Adenine <=> Deoxyadenosine. Deoxyadenosine + Orthophosphate <=> Adenine + 2-Deoxy-D-ribose 1-phosphate (R02557, EC 2.4.2.1). Catalysed by purine-nucleoside phosphorylase: deoD.
* dAMP <=> dADP. ATP + dAMP <=> ADP + dADP (R01547, EC 2.7.4.3). Catalysed by adenylate kinase: AMPC_06310.
* dAMP <=> Deoxyadenosine. dAMP + H2O <=> Deoxyadenosine + Orthophosphate (R02088, EC 3.1.3.5). Catalysed by 5'/3'-nucleotidase: surE.
* Deoxyadenosine => Deoxyinosine. Deoxyadenosine + H2O <=> Deoxyinosine + Ammonia (R02556, EC 3.5.4.4). Catalysed by adenosine deaminase: add.
* Deoxyinosine <=> Hypoxanthine. Deoxyinosine + Orthophosphate <=> Hypoxanthine + 2-Deoxy-D-ribose 1-phosphate (R02748, EC 2.4.2.1). Catalysed by purine-nucleoside phosphorylase: deoD.
* AMP <=> Adenine. AMP + Diphosphate <=> Adenine + 5-Phospho-alpha-D-ribose 1-diphosphate (R00190, EC 2.4.2.7). Catalysed by adenine phosphoribosyltransferase: apt.
* Adenosine <=> Adenine. Adenosine + Orthophosphate <=> Adenine + alpha-D-Ribose 1-phosphate (R01561, EC 2.4.2.1). Catalysed by purine-nucleoside phosphorylase: deoD; purine-nucleoside/S-methyl-5'-thioadenosine phosphorylase / adenosine deaminase: AMPC_13770; purine/pyrimidine-nucleoside phosphorylase: AMPC_26450.
* Xanthine => Xanthosine 5'-phosphate. Xanthosine 5'-phosphate + Diphosphate <=> Xanthine + 5-Phospho-alpha-D-ribose 1-diphosphate (R02142, EC 2.4.2.22, 2.4.2.8). Catalysed by hypoxanthine phosphoribosyltransferase: hpt; xanthine phosphoribosyltransferase: gpt (AMPC_37350).
* Xanthosine 5'-phosphate => Xanthosine. Xanthosine 5'-phosphate + H2O <=> Xanthosine + Orthophosphate (R02719, EC 3.1.3.5). Catalysed by 5'/3'-nucleotidase: surE.
* Xanthosine <=> Xanthine. Xanthosine + Orthophosphate <=> Xanthine + alpha-D-Ribose 1-phosphate (R02297, EC 2.4.2.1). Catalysed by purine-nucleoside phosphorylase: deoD; purine/pyrimidine-nucleoside phosphorylase: AMPC_26450.
* Urea => HCO3- + Ammonia. Urea + 2 H2O <=> HCO3- + 2 Ammonia (R13420, EC 3.5.1.5). Catalysed by urease subunit alpha: ureC (AMPC_04860); urease subunit gamma/beta: ureAB (AMPC_04870).
* ADP => P1,P4-Bis(5'-adenosyl)tetraphosphate. ADP + ATP <=> Orthophosphate + P1,P4-Bis(5'-adenosyl)tetraphosphate (R00126, EC 2.7.7.53). Catalysed by ATP adenylyltransferase: AMPC_09450.
* ATP => AMP. ATP + H2O <=> AMP + Diphosphate (R00087, EC 3.6.1.9). Catalysed by nucleoside triphosphate diphosphatase: mazG (AMPC_13940).
* ATP => dATP. ATP + Formate <=> dATP + CO2 + H2O (R11634, EC 1.1.98.6). Catalysed by ribonucleoside-triphosphate reductase (formate): AMPC_22120.
* GMP => IMP. IMP + Ammonia + NADP+ <=> GMP + NADPH + H+ (R01134, EC 1.7.1.7). Catalysed by GMP reductase: AMPC_04210.
* Guanine => GMP. GMP + Diphosphate <=> Guanine + 5-Phospho-alpha-D-ribose 1-diphosphate (R01229, EC 2.4.2.22, 2.4.2.8). Catalysed by hypoxanthine phosphoribosyltransferase: hpt; xanthine phosphoribosyltransferase: gpt.
* dGTP => dGMP. dGTP + H2O <=> dGMP + Diphosphate (R01855, EC 3.6.1.-). Catalysed by XTP/dITP diphosphohydrolase: AMPC_37210.
* dGMP <=> Deoxyguanosine. dGMP + H2O <=> Deoxyguanosine + Orthophosphate (R01968, EC 3.1.3.5). Catalysed by 5'/3'-nucleotidase: surE.
* dGMP <=> dGDP. ATP + dGMP <=> ADP + dGDP (R02090, EC 2.7.4.8). Catalysed by guanylate kinase: gmk.
* N6-Succino-2-amino-2'-deoxyadenylate => dZMP. N6-Succino-2-amino-2'-deoxyadenylate <=> dZMP + Fumarate (R12851, EC 4.3.2.2). Catalysed by adenylosuccinate lyase: purB.
* dZMP => dZDP. dZMP + ATP <=> dZDP + ADP (R12852, EC 2.7.4.8). Catalysed by guanylate kinase: gmk.
* dZDP => dZTP. dZDP + ATP <=> dZTP + ADP (R12853, EC 2.7.4.6). Catalysed by nucleoside-diphosphate kinase: ndk.
* Deoxyguanosine <=> Guanine. Deoxyguanosine + Orthophosphate <=> Guanine + 2-Deoxy-D-ribose 1-phosphate (R01969, EC 2.4.2.1). Catalysed by purine-nucleoside phosphorylase: deoD.
* dGTP => Deoxyguanosine. dGTP + H2O <=> Deoxyguanosine + Triphosphate (R01856, EC 3.1.5.1). Catalysed by dGTPase: AMPC_01170.
* GTP => GMP. GTP + H2O <=> GMP + Diphosphate (R00426, EC 3.6.1.9). Catalysed by nucleoside triphosphate diphosphatase: mazG.
* GTP => Guanosine 3'-diphosphate 5'-triphosphate. ATP + GTP <=> AMP + Guanosine 3'-diphosphate 5'-triphosphate (R00429, EC 2.7.6.5). Catalysed by GTP diphosphokinase / guanosine-3',5'-bis(diphosphate) 3'-diphosphatase: relA (AMPC_01660).
* Guanosine 3'-diphosphate 5'-triphosphate <=> Guanosine 3',5'-bis(diphosphate). Guanosine 3'-diphosphate 5'-triphosphate + H2O <=> Guanosine 3',5'-bis(diphosphate) + Orthophosphate (R03409, EC 3.6.1.11, 3.6.1.40). Catalysed by exopolyphosphatase / guanosine-5'-triphosphate,3'-diphosphate pyrophosphatase: AMPC_21250.
* Guanosine 3',5'-bis(diphosphate) <=> GDP. Guanosine 3',5'-bis(diphosphate) + H2O <=> GDP + Diphosphate (R00336, EC 3.1.7.2). Catalysed by GTP diphosphokinase / guanosine-3',5'-bis(diphosphate) 3'-diphosphatase: relA.
* GTP => dGTP. GTP + Formate <=> dGTP + CO2 + H2O (R11633, EC 1.1.98.6). Catalysed by ribonucleoside-triphosphate reductase (formate): AMPC_22120.
* IDP <=> ITP. ATP + IDP <=> ADP + ITP (R00722, EC 2.7.4.6). Catalysed by nucleoside-diphosphate kinase: ndk.
* ITP => IMP. ITP + H2O <=> IMP + Diphosphate (R00720, EC 3.6.1.66). Catalysed by XTP/dITP diphosphohydrolase: AMPC_37210; nucleoside triphosphate diphosphatase: mazG.
* alpha-D-Ribose 1-phosphate <=> D-Ribose 5-phosphate (R01057, EC 5.4.2.2, 5.4.2.7). Catalysed by phosphoglucomutase: AMPC_04700; phosphopentomutase: AMPC_15710; phosphomannomutase / phosphoglucomutase: AMPC_27010.
* XTP => Xanthosine 5'-phosphate. XTP + H2O <=> Xanthosine 5'-phosphate + Diphosphate (R02720, EC 3.6.1.66). Catalysed by XTP/dITP diphosphohydrolase: AMPC_37210.
* dIDP <=> dITP. ATP + dIDP <=> ADP + dITP (R03530, EC 2.7.4.6). Catalysed by nucleoside-diphosphate kinase: ndk.
* dITP => 2'-Deoxyinosine 5'-phosphate. dITP + H2O <=> 2'-Deoxyinosine 5'-phosphate + Diphosphate (R03531, EC 3.6.1.66). Catalysed by XTP/dITP diphosphohydrolase: AMPC_37210.
* 2',3'-Cyclic AMP => 3'-AMP. 2',3'-Cyclic AMP + H2O <=> 3'-AMP (R03537, EC 3.1.4.16). Catalysed by 2',3'-cyclic-nucleotide 2'-phosphodiesterase: AMPC_14840.
* 3'-AMP => Adenosine. 3'-AMP + H2O <=> Adenosine + Orthophosphate (R01562, EC 3.1.3.6). Catalysed by 5'/3'-nucleotidase: surE.
* 2',3'-Cyclic GMP => Guanosine 3'-phosphate. 2',3'-Cyclic GMP + H2O <=> Guanosine 3'-phosphate (R05135, EC 3.1.4.16). Catalysed by 2',3'-cyclic-nucleotide 2'-phosphodiesterase: AMPC_14840.
* Guanosine 3'-phosphate => Guanosine. Guanosine 3'-phosphate + H2O <=> Guanosine + Orthophosphate (R02148, EC 3.1.3.6). Catalysed by 5'/3'-nucleotidase: surE.
* Sulfate => Adenylyl sulfate. ATP + Sulfate <=> Diphosphate + Adenylyl sulfate (R00529, EC 2.7.7.4). Catalysed by sulfate adenylyltransferase subunit 1: AMPC_15520; sulfate adenylyltransferase subunit 2: cysD_2 (AMPC_15510).
* Adenylyl sulfate => 3'-Phosphoadenylyl sulfate. ATP + Adenylyl sulfate <=> ADP + 3'-Phosphoadenylyl sulfate (R00509, EC 2.7.1.25). Catalysed by adenylylsulfate kinase: cysC (AMPC_15540), AMPC_09250.
* Adenylyl sulfate => P1,P4-Bis(5'-adenosyl)tetraphosphate. Adenylyl sulfate + ATP <=> Sulfate + P1,P4-Bis(5'-adenosyl)tetraphosphate (R01618, EC 2.7.7.53). Catalysed by ATP adenylyltransferase: AMPC_09450.

The pathway described above: Purine metabolism - Anaeromyxobacter paludicola
KEGG pathway apau00230
Class: Metabolism > Nucleotide metabolism

## Modules complete in this genome
* Adenine ribonucleotide biosynthesis, IMP => ADP,ATP (M00049)
* Guanine ribonucleotide biosynthesis, IMP => GDP,GTP (M00050)
* PRPP biosynthesis, ribose-5P => PRPP (M00005)
